CHST14
Organism: Homo sapiens
Evidence: text mining, prediction, high-throughput screens or automatic expansion of pathway diagrams; not curated as such by hand
Identifier: Q8NCH0
Protein name: Carbohydrate sulfotransferase 14

Text-mined or predicted regulation:
Transcription factors without a cited paper, each regulates transcription of CHST14: CEBPA, CTCF, EGR1, GATA3, TFAP2C [PAZAR, DoRothEA confidence D]

Intercellular roles and location: intracellular, transmembrane, transmembrane predicted